# Purine metabolism - Lactiplantibacillus pentosus
KEGG pathway lpg00230
Organism: Lactiplantibacillus pentosus (Prokaryotes > Bacteria > Bacilli > Lactiplantibacillus)
Derived from the reference map by orthology, which does not show that the pathway is active here.
Class: Metabolism > Nucleotide metabolism

De novo purine biosynthesis, PRPP + glutamine => IMP (module M00048, complete in this genome):
1. 5-Phospho-alpha-D-ribose 1-diphosphate + L-Glutamine => 5-Phosphoribosylamine. 5-Phosphoribosylamine + Diphosphate + L-Glutamate <=> L-Glutamine + 5-Phospho-alpha-D-ribose 1-diphosphate + H2O (R01072, EC 2.4.2.14). Catalysed by amidophosphoribosyltransferase: BB562_04155.
2. 5-Phosphoribosylamine => 5'-Phosphoribosylglycinamide. ATP + 5-Phosphoribosylamine + Glycine <=> ADP + Orthophosphate + 5'-Phosphoribosylglycinamide (R04144, EC 6.3.4.13). Catalysed by phosphoribosylamine---glycine ligase: BB562_04175.
3. 5'-Phosphoribosylglycinamide => 5'-Phosphoribosyl-N-formylglycinamide. 10-Formyltetrahydrofolate + 5'-Phosphoribosylglycinamide <=> Tetrahydrofolate + 5'-Phosphoribosyl-N-formylglycinamide (R04325, EC 2.1.2.2). Catalysed by phosphoribosylglycinamide formyltransferase 1: BB562_04165.
4. 5'-Phosphoribosyl-N-formylglycinamide => 2-(Formamido)-N1-(5'-phosphoribosyl)acetamidine. ATP + 5'-Phosphoribosyl-N-formylglycinamide + L-Glutamine + H2O <=> ADP + Orthophosphate + 2-(Formamido)-N1-(5'-phosphoribosyl)acetamidine + L-Glutamate (R04463, EC 6.3.5.3). Catalysed by phosphoribosylformylglycinamidine synthase subunit PurS: BB562_04140; phosphoribosylformylglycinamidine synthase subunit PurQ / glutaminase: BB562_04145; phosphoribosylformylglycinamidine synthase subunit PurL: BB562_04150.
5. 2-(Formamido)-N1-(5'-phosphoribosyl)acetamidine => Aminoimidazole ribotide. ATP + 2-(Formamido)-N1-(5'-phosphoribosyl)acetamidine <=> ADP + Orthophosphate + Aminoimidazole ribotide (R04208, EC 6.3.3.1). Catalysed by phosphoribosylformylglycinamidine cyclo-ligase: BB562_04160.
6. Aminoimidazole ribotide => 5-Carboxyamino-1-(5-phospho-D-ribosyl)imidazole. ATP + Aminoimidazole ribotide + HCO3- <=> ADP + Orthophosphate + 5-Carboxyamino-1-(5-phospho-D-ribosyl)imidazole (R07404, EC 6.3.4.18). Catalysed by 5-(carboxyamino)imidazole ribonucleotide synthase: BB562_04130, BB562_11655.
7. 5-Carboxyamino-1-(5-phospho-D-ribosyl)imidazole <=> 1-(5-Phospho-D-ribosyl)-5-amino-4-imidazolecarboxylate (R07405, EC 5.4.99.18). Catalysed by 5-(carboxyamino)imidazole ribonucleotide mutase: BB562_04125.
8. 1-(5-Phospho-D-ribosyl)-5-amino-4-imidazolecarboxylate <=> 1-(5'-Phosphoribosyl)-5-amino-4-(N-succinocarboxamide)-imidazole. ATP + 1-(5-Phospho-D-ribosyl)-5-amino-4-imidazolecarboxylate + L-Aspartate <=> ADP + Orthophosphate + 1-(5'-Phosphoribosyl)-5-amino-4-(N-succinocarboxamide)-imidazole (R04591, EC 6.3.2.6). Catalysed by phosphoribosylaminoimidazole-succinocarboxamide synthase: BB562_04135.
9. 1-(5'-Phosphoribosyl)-5-amino-4-(N-succinocarboxamide)-imidazole <=> 1-(5'-Phosphoribosyl)-5-amino-4-imidazolecarboxamide. 1-(5'-Phosphoribosyl)-5-amino-4-(N-succinocarboxamide)-imidazole <=> Fumarate + 1-(5'-Phosphoribosyl)-5-amino-4-imidazolecarboxamide (R04559, EC 4.3.2.2). Catalysed by adenylosuccinate lyase: BB562_14920.
10. 1-(5'-Phosphoribosyl)-5-amino-4-imidazolecarboxamide => 1-(5'-Phosphoribosyl)-5-formamido-4-imidazolecarboxamide. 10-Formyltetrahydrofolate + 1-(5'-Phosphoribosyl)-5-amino-4-imidazolecarboxamide <=> Tetrahydrofolate + 1-(5'-Phosphoribosyl)-5-formamido-4-imidazolecarboxamide (R04560, EC 2.1.2.3). Catalysed by phosphoribosylaminoimidazolecarboxamide formyltransferase / IMP cyclohydrolase: BB562_04170.
11. 1-(5'-Phosphoribosyl)-5-formamido-4-imidazolecarboxamide <=> IMP. IMP + H2O <=> 1-(5'-Phosphoribosyl)-5-formamido-4-imidazolecarboxamide (R01127, EC 3.5.4.10). Catalysed by phosphoribosylaminoimidazolecarboxamide formyltransferase / IMP cyclohydrolase: BB562_04170.

Guanine ribonucleotide biosynthesis, IMP => GDP,GTP (module M00050, complete in this genome):
1. IMP => Xanthosine 5'-phosphate. IMP + NAD+ + H2O <=> Xanthosine 5'-phosphate + NADH + H+ (R01130, EC 1.1.1.205). Catalysed by IMP dehydrogenase: BB562_14635.
2. Xanthosine 5'-phosphate => GMP. ATP + Xanthosine 5'-phosphate + Ammonia <=> AMP + Diphosphate + GMP (R01230, EC 6.3.5.2). Catalysed by GMP synthase (glutamine-hydrolysing): BB562_12570. Alternatively: ATP + Xanthosine 5'-phosphate + L-Glutamine + H2O <=> AMP + Diphosphate + GMP + L-Glutamate (R01231, EC 6.3.5.2). Catalysed by GMP synthase (glutamine-hydrolysing): BB562_12570.
3. GMP <=> GDP. ATP + GMP <=> ADP + GDP (R00332, EC 2.7.4.8). Catalysed by guanylate kinase: BB562_09365, BB562_12775.
4. GDP <=> GTP. ATP + GDP <=> ADP + GTP (R00330, EC 2.7.4.6). Catalysed by nucleoside-diphosphate kinase: BB562_01100.

Adenine ribonucleotide biosynthesis, IMP => ADP,ATP (module M00049, complete in this genome):
1. IMP => N6-(1,2-Dicarboxyethyl)-AMP. GTP + IMP + L-Aspartate <=> GDP + Orthophosphate + N6-(1,2-Dicarboxyethyl)-AMP (R01135, EC 6.3.4.4). Catalysed by adenylosuccinate synthase: BB562_14925.
2. N6-(1,2-Dicarboxyethyl)-AMP => AMP. N6-(1,2-Dicarboxyethyl)-AMP <=> Fumarate + AMP (R01083, EC 4.3.2.2). Catalysed by adenylosuccinate lyase: BB562_14920.
3. AMP <=> ADP. ATP + AMP <=> 2 ADP (R00127, EC 2.7.4.3). Catalysed by adenylate kinase: BB562_12000.
4. ADP <=> ATP. ATP + NDP <=> ADP + Nucleoside triphosphate (R00331, EC 2.7.4.6). Catalysed by nucleoside-diphosphate kinase: BB562_01100.

Deoxyribonucleotide biosynthesis, ADP/GDP/CDP/UDP => dATP/dGTP/dCTP/dUTP (module M00053, complete in this genome):
1. ADP => dADP. dADP + Thioredoxin disulfide + H2O <=> Thioredoxin + ADP (R02017, EC 1.17.4.1). Catalysed by ribonucleoside-diphosphate reductase alpha chain: BB562_13585; ribonucleoside-diphosphate reductase beta chain: BB562_13590.
2. dADP <=> dATP. ATP + dADP <=> ADP + dATP (R01137, EC 2.7.4.6). Catalysed by nucleoside-diphosphate kinase: BB562_01100.
3. New starting compound: GDP => dGDP. dGDP + Thioredoxin disulfide + H2O <=> GDP + Thioredoxin (R02019, EC 1.17.4.1). Catalysed by ribonucleoside-diphosphate reductase alpha chain: BB562_13585; ribonucleoside-diphosphate reductase beta chain: BB562_13590.
4. dGDP <=> dGTP. ATP + dGDP <=> ADP + dGTP (R01857, EC 2.7.4.6). Catalysed by nucleoside-diphosphate kinase: BB562_01100.
5. New starting compound: CDP => dCDP. dCDP + Thioredoxin disulfide + H2O <=> Thioredoxin + CDP (R02024, EC 1.17.4.1). Catalysed by ribonucleoside-diphosphate reductase alpha chain: BB562_13585; ribonucleoside-diphosphate reductase beta chain: BB562_13590.
6. dCDP => dCTP. ATP + dCDP <=> ADP + dCTP (R02326, EC 2.7.4.6). Catalysed by nucleoside-diphosphate kinase: BB562_01100.
7. New starting compound: UDP => dUDP. dUDP + Thioredoxin disulfide + H2O <=> Thioredoxin + UDP (R02018, EC 1.17.4.1). Catalysed by ribonucleoside-diphosphate reductase alpha chain: BB562_13585; ribonucleoside-diphosphate reductase beta chain: BB562_13590.
8. dUDP => dUTP. ATP + dUDP <=> ADP + dUTP (R02331, EC 2.7.4.6). Catalysed by nucleoside-diphosphate kinase: BB562_01100.

Further reactions:
* D-Ribose 5-phosphate => 5-Phospho-alpha-D-ribose 1-diphosphate. ATP + D-Ribose 5-phosphate <=> AMP + 5-Phospho-alpha-D-ribose 1-diphosphate (R01049, EC 2.7.6.1). Catalysed by ribose-phosphate pyrophosphokinase: BB562_02010, BB562_06740.
* 1-(5'-Phosphoribosyl)-5-amino-4-imidazolecarboxamide <=> 5-Amino-4-imidazolecarboxyamide. 1-(5'-Phosphoribosyl)-5-amino-4-imidazolecarboxamide + Diphosphate <=> 5-Amino-4-imidazolecarboxyamide + 5-Phospho-alpha-D-ribose 1-diphosphate (R04378, EC 2.4.2.7). Catalysed by adenine phosphoribosyltransferase: BB562_07070.
* Adenine => Hypoxanthine. Adenine + H2O <=> Hypoxanthine + Ammonia (R01244, EC 3.5.4.2). Catalysed by adenine deaminase: BB562_15240.
* Hypoxanthine => IMP. IMP + Diphosphate <=> Hypoxanthine + 5-Phospho-alpha-D-ribose 1-diphosphate (R01132, EC 2.4.2.8). Catalysed by hypoxanthine phosphoribosyltransferase: BB562_14300.
* dAMP <=> dADP. ATP + dAMP <=> ADP + dADP (R01547, EC 2.7.4.3). Catalysed by adenylate kinase: BB562_12000.
* AMP <=> Adenine. AMP + Diphosphate <=> Adenine + 5-Phospho-alpha-D-ribose 1-diphosphate (R00190, EC 2.4.2.7). Catalysed by adenine phosphoribosyltransferase: BB562_07070.
* Xanthine => Xanthosine 5'-phosphate. Xanthosine 5'-phosphate + Diphosphate <=> Xanthine + 5-Phospho-alpha-D-ribose 1-diphosphate (R02142, EC 2.4.2.22, 2.4.2.8). Catalysed by hypoxanthine phosphoribosyltransferase: BB562_14300; xanthine phosphoribosyltransferase: BB562_11665.
* (S)-Allantoin <=> (R)(-)-Allantoin (R03925, EC 5.1.99.3). Catalysed by allantoin racemase: BB562_08810.
* P1,P4-Bis(5'-adenosyl)tetraphosphate => ADP. P1,P4-Bis(5'-adenosyl)tetraphosphate + H2O <=> 2 ADP (R00125, EC 3.6.1.41). Catalysed by bis(5'-nucleosyl)-tetraphosphatase (symmetrical): BB562_09710.
* 3',5'-Cyclic AMP => AMP. 3',5'-Cyclic AMP + H2O <=> AMP (R00191, EC 3.1.4.53). Catalysed by 3',5'-cyclic-AMP phosphodiesterase: BB562_14870.
* ATP => dATP. ATP + Formate <=> dATP + CO2 + H2O (R11634, EC 1.1.98.6). Catalysed by ribonucleoside-triphosphate reductase (formate): BB562_03195.
* GMP => IMP. IMP + Ammonia + NADP+ <=> GMP + NADPH + H+ (R01134, EC 1.7.1.7). Catalysed by GMP reductase: BB562_14930.
* Guanine => GMP. GMP + Diphosphate <=> Guanine + 5-Phospho-alpha-D-ribose 1-diphosphate (R01229, EC 2.4.2.22, 2.4.2.8). Catalysed by hypoxanthine phosphoribosyltransferase: BB562_14300; xanthine phosphoribosyltransferase: BB562_11665.
* dGTP => dGMP. dGTP + H2O <=> dGMP + Diphosphate (R01855, EC 3.6.1.-). Catalysed by XTP/dITP diphosphohydrolase: BB562_06135, BB562_15045.
* dGMP <=> dGDP. ATP + dGMP <=> ADP + dGDP (R02090, EC 2.7.4.8). Catalysed by guanylate kinase: BB562_09365, BB562_12775.
* N6-Succino-2-amino-2'-deoxyadenylate => dZMP. N6-Succino-2-amino-2'-deoxyadenylate <=> dZMP + Fumarate (R12851, EC 4.3.2.2). Catalysed by adenylosuccinate lyase: BB562_14920.
* dZMP => dZDP. dZMP + ATP <=> dZDP + ADP (R12852, EC 2.7.4.8). Catalysed by guanylate kinase: BB562_09365, BB562_12775.
* dZDP => dZTP. dZDP + ATP <=> dZTP + ADP (R12853, EC 2.7.4.6). Catalysed by nucleoside-diphosphate kinase: BB562_01100.
* GTP => Guanosine 3'-diphosphate 5'-triphosphate. ATP + GTP <=> AMP + Guanosine 3'-diphosphate 5'-triphosphate (R00429, EC 2.7.6.5). Catalysed by GTP diphosphokinase / guanosine-3',5'-bis(diphosphate) 3'-diphosphatase: BB562_07680; GTP pyrophosphokinase: BB562_01320, BB562_06490.
* Guanosine 3'-diphosphate 5'-triphosphate <=> Guanosine 3',5'-bis(diphosphate). Guanosine 3'-diphosphate 5'-triphosphate + H2O <=> Guanosine 3',5'-bis(diphosphate) + Orthophosphate (R03409, EC 3.6.1.11, 3.6.1.40). Catalysed by exopolyphosphatase / guanosine-5'-triphosphate,3'-diphosphate pyrophosphatase: BB562_01920, BB562_12860, BB562_12870.
* Guanosine 3',5'-bis(diphosphate) <=> GDP. Guanosine 3',5'-bis(diphosphate) + H2O <=> GDP + Diphosphate (R00336, EC 3.1.7.2). Catalysed by GTP diphosphokinase / guanosine-3',5'-bis(diphosphate) 3'-diphosphatase: BB562_07680.
* GTP => dGTP. GTP + Formate <=> dGTP + CO2 + H2O (R11633, EC 1.1.98.6). Catalysed by ribonucleoside-triphosphate reductase (formate): BB562_03195.
* IDP <=> ITP. ATP + IDP <=> ADP + ITP (R00722, EC 2.7.4.6). Catalysed by nucleoside-diphosphate kinase: BB562_01100.
* ITP => IMP. ITP + H2O <=> IMP + Diphosphate (R00720, EC 3.6.1.66). Catalysed by XTP/dITP diphosphohydrolase: BB562_06135, BB562_15045.
* ADP-ribose => D-Ribose 5-phosphate. ADP-ribose + H2O <=> AMP + D-Ribose 5-phosphate (R01054, EC 3.6.1.13, 3.6.1.-). Catalysed by ADP-ribose diphosphatase: BB562_03985, BB562_06670.
* alpha-D-Ribose 1-phosphate <=> D-Ribose 5-phosphate (R01057, EC 5.4.2.2). Catalysed by phosphoglucomutase: BB562_13210.
* XTP => Xanthosine 5'-phosphate. XTP + H2O <=> Xanthosine 5'-phosphate + Diphosphate (R02720, EC 3.6.1.66). Catalysed by XTP/dITP diphosphohydrolase: BB562_06135, BB562_15045.
* dIDP <=> dITP. ATP + dIDP <=> ADP + dITP (R03530, EC 2.7.4.6). Catalysed by nucleoside-diphosphate kinase: BB562_01100.
* dITP => 2'-Deoxyinosine 5'-phosphate. dITP + H2O <=> 2'-Deoxyinosine 5'-phosphate + Diphosphate (R03531, EC 3.6.1.66). Catalysed by XTP/dITP diphosphohydrolase: BB562_06135, BB562_15045.
* 2',3'-Cyclic AMP => 3'-AMP. 2',3'-Cyclic AMP + H2O <=> 3'-AMP (R03537, EC 3.1.4.16). Catalysed by 2',3'-cyclic-nucleotide 2'-phosphodiesterase / 3'-nucleotidase: BB562_15425; 2',3'-cyclic-nucleotide 2'-phosphodiesterase: BB562_06020.
* 3'-AMP => Adenosine. 3'-AMP + H2O <=> Adenosine + Orthophosphate (R01562, EC 3.1.3.6). Catalysed by 2',3'-cyclic-nucleotide 2'-phosphodiesterase / 3'-nucleotidase: BB562_15425.
* 2',3'-Cyclic GMP => Guanosine 3'-phosphate. 2',3'-Cyclic GMP + H2O <=> Guanosine 3'-phosphate (R05135, EC 3.1.4.16). Catalysed by 2',3'-cyclic-nucleotide 2'-phosphodiesterase / 3'-nucleotidase: BB562_15425; 2',3'-cyclic-nucleotide 2'-phosphodiesterase: BB562_06020.
* Guanosine 3'-phosphate => Guanosine. Guanosine 3'-phosphate + H2O <=> Guanosine + Orthophosphate (R02148, EC 3.1.3.6). Catalysed by 2',3'-cyclic-nucleotide 2'-phosphodiesterase / 3'-nucleotidase: BB562_15425.
* Sulfate => Adenylyl sulfate. ATP + Sulfate <=> Diphosphate + Adenylyl sulfate (R00529, EC 2.7.7.4). Catalysed by sulfate adenylyltransferase: BB562_10420.
* Adenylyl sulfate => 3'-Phosphoadenylyl sulfate. ATP + Adenylyl sulfate <=> ADP + 3'-Phosphoadenylyl sulfate (R00509, EC 2.7.1.25). Catalysed by adenylylsulfate kinase: BB562_10415.

Modules complete in this genome:
* De novo purine biosynthesis, PRPP + glutamine => IMP (M00048)
* Adenine ribonucleotide biosynthesis, IMP => ADP,ATP (M00049)
* Guanine ribonucleotide biosynthesis, IMP => GDP,GTP (M00050)
* Deoxyribonucleotide biosynthesis, ADP/GDP/CDP/UDP => dATP/dGTP/dCTP/dUTP (M00053)
* PRPP biosynthesis, ribose-5P => PRPP (M00005)
